Arginine and proline metabolism in Leptotrichia shahii DSM 19757
Subsystem of AGORA2 Leptotrichia shahii DSM 19757, a genome-scale metabolic model of Leptotrichia shahii DSM 19757, version 2.01. It holds 13 reactions and 11 genes.
Reactions are grouped by the subsystem they have in other AGORA2 strains.

1. 5-deoxyadenosine nuclosidase (5DOAN)
   5-Deoxyadenosine + H2O -> 5-deoxyribose + Adenine  (cytoplasm)

2. acetylornithine transaminase (ACOTA), EC 2.6.1.11
   N(2)-acetyl-L-ornithine + 2-Oxoglutarate <-> 2-acetamido-5-oxopentanoate + L-glutamate  (cytoplasm)
   Genes: B031_RS0109865
   MetaNetX MNXR30610

3. glutamate 5-kinase (GLU5K), EC 2.7.2.11
   ATP + L-glutamate -> ADP + L-Glutamate 5-phosphate  (cytoplasm)
   Genes: B031_RS0108605
   MetaNetX MNXR32778

4. Glutamate-5-semialdehyde dehydrogenase, reversible (G5SDr), EC 1.2.1.41
   L-Glutamate 5-phosphate + H+ + NADPH <-> L-Glutamate 5-semialdehyde + NADP+ + phosphate  (cytoplasm)
   Genes: B031_RS0108600
   MetaNetX MNXR2454

5. ornithine transacetylase (ORNTAC), EC 2.3.1.35
   N(2)-acetyl-L-ornithine + L-glutamate <-> N-acetyl-L-glutamate(2-) + Ornithine  (cytoplasm)
   Genes: B031_RS0109855
   MetaNetX MNXR32051

6. acetylglutamate kinase (ACGK), EC 2.7.2.8
   N-acetyl-L-glutamate(2-) + ATP -> N-acetyl-L-gamma-glutamyl phosphate(3-) + ADP  (cytoplasm)
   Genes: B031_RS0109860
   MetaNetX MNXR382

7. Adenosylmethionine Decarboxylase (ADMDC), EC 4.1.1.50
   S-Adenosyl-L-methionine + H+ -> S-Adenosylmethioninamine + CO2  (cytoplasm)
   Genes: B031_RS0108060
   Rhea 15984; KEGG R00178; MetaNetX MNXR95455

8. arginine decarboxylase (ARGDC), EC 4.1.1.19
   L-arginine + H+ -> agmatinium(2+) + CO2  (cytoplasm)
   Genes: B031_RS0108070
   MetaNetX MNXR778

9. agmatinase (AGMT), EC 3.5.3.11
   agmatinium(2+) + H2O -> Putrescine + Urea  (cytoplasm)
   Genes: B031_RS0108085
   MetaNetX MNXR558

10. L-Erythro-4-Hydroxyglutamate:2-Oxoglutarate Aminotransferase (EHGLAT), EC 2.6.1.1
   2-Oxoglutarate + erythro-4-hydroxy-L-glutamate(1-) -> 4-hydroxy-2-oxoglutarate(2-) + L-glutamate  (cytoplasm)
   Genes: B031_RS0102010
   MetaNetX MNXR33771

11. methylthioadenosine nucleosidase (MTAN), EC 3.2.2.16
   5-Methylthioadenosine + H2O -> 5-Methylthio-D-ribose + Adenine  (cytoplasm)
   Genes: B031_RS0104930 and B031_RS0104930
   MetaNetX MNXR3638

12. L-ProlineNADP+ 5-oxidoreductase (P5CRyr), EC 1.5.1.2
   NADP+ + L-proline <-> 1-Pyrroline-5-carboxylate + 2 H+ + NADPH  (cytoplasm)
   Genes: B031_RS0102955
   MetaNetX MNXR7299

13. L-ProlineNAD+ 5-Oxidoreductase (PRO1x), EC 1.5.1.2, 1.5.99.8
   NAD+ + L-proline -> 1-Pyrroline-5-carboxylate + 2 H+ + NADH  (cytoplasm)
   Genes: B031_RS0102955
   Rhea 14108; KEGG R01248; MetaNetX MNXR102303